One subsystem of AGORA2 Bacteroides stercoris ERR2230142, a genome-scale metabolic model of Bacteroides stercoris ERR2230142, version 2.01: 30 reactions and 11 genes.

reaction | equation | compartment | EC | gene rule | PMID
3-deoxy-D-manno-octulosonic-acid 8-phosphate synthease, reversible | D-Arabinose 5-phosphate + Water + Phosphoenolpyruvate ⇌ 3-Deoxy-D-manno-octulosonate 8-phosphate + hydrogenphosphate | cytosol | 2.5.1.55 | ERR2230142.contigs.RAST.CDS.2008 | -
3-deoxy-manno-octulosonate-8-phosphatase | Water + 3-Deoxy-D-manno-octulosonate 8-phosphate → 3-Deoxy-D-manno-2-octulosonate + hydrogenphosphate | cytosol | 3.1.3.45 | ERR2230142.contigs.RAST.CDS.1636 or ERR2230142.contigs.RAST.CDS.3378 | -
3-deoxy-manno-octulosonate cytidylyltransferase | CTP + 3-Deoxy-D-manno-2-octulosonate → CMP-3-deoxy-D-manno-octulosonate + Diphosphate | cytosol | 2.7.7.38 | ERR2230142.contigs.RAST.CDS.1355 | -
3-deoxy-D-manno-octulosonic acid transferase | CMP-3-deoxy-D-manno-octulosonate + KDO-lipid IV(A) ⇌ CMP + proton + KDO(2)-lipid IV(A) | cytosol | 2.4.99.13 | ERR2230142.contigs.RAST.CDS.1818 | -
Endotoxin Synthesis (lauroyl transferase) | Dodecanoyl-ACP (n-C12:0ACP) + KDO(2)-lipid IV(A) → acyl carrier protein + KDO(2)-lipid IV(A) with laurate | cytosol | 2.3.1.- | ERR2230142.contigs.RAST.CDS.2780 | -
Endotoxin Synthesis (myristoyl transferase) | KDO(2)-lipid IV(A) with laurate + Myristoyl-ACP (n-C14:0ACP) → acyl carrier protein + KDO(2)-lipid (A) | cytosol | 2.3.1.- | - | -
heptosyltransferase I (LPS core synthesis) | ADP-L-glycero-D-manno-heptose + KDO(2)-lipid (A) → ADP + proton + heptosyl-kdo2-lipidA | cytosol | 2.4.1.- | - | -
heptosyltransferase II (LPS core synthesis) | ADP-L-glycero-D-manno-heptose + heptosyl-kdo2-lipidA → ADP + proton + heptosyl-heptosyl-kdo2-lipidA | cytosol | 2.4.1.- | - | -
LPS heptose kinase I (LPS core synthesis) | ATP + heptosyl-heptosyl-kdo2-lipidA → ADP + proton + phospho-heptosyl-heptosyl-kdo2-lipidA | cytosol | 2.7.1.166 | - | -
heptosyltransferase III (LPS core synthesis) | ADP-L-glycero-D-manno-heptose + phospho-heptosyl-heptosyl-kdo2-lipidA → ADP + proton + heptosyl-phospho-heptosyl-heptosyl-kdo2-lipidA | cytosol | 2.4.1.- | - | -
LPS heptose kinase II (LPS core synthesis) | ATP + heptosyl-phospho-heptosyl-heptosyl-kdo2-lipidA → ADP + proton + phospho-heptosyl-phospho-heptosyl-heptosyl-kdo2-lipidA | cytosol | 2.7.1.167 | - | -
3-deoxy-D-manno-octulosonic acid transferase III (LPS core biosynthesis) | CMP-3-deoxy-D-manno-octulosonate + phospho-heptosyl-phospho-heptosyl-heptosyl-kdo2-lipidA → CMP + proton + kdo-phospho-heptosyl-phospho-heptosyl-heptosyl-kdo2-lipidA | cytosol | 2.4.99.12 | - | -
rhamnosyltransferase I (LPS core biosynthesis) | dTDP-L-rhamnose + kdo-phospho-heptosyl-phospho-heptosyl-heptosyl-kdo2-lipidA → dTDP + proton + inner core oligosaccharide lipid A (E coli) | cytosol | 2.4.1.- | - | -
glucosyltransferase I (LPS core synthesis) | inner core oligosaccharide lipid A (E coli) + UDPglucose → glucosyl-inner core oligosaccharide lipid A + proton + UDP | cytosol | 2.4.1.- | - | -
galactosyltransferase I (LPS core synthesis) | glucosyl-inner core oligosaccharide lipid A + UDPglucose → galactosyl-glucosyl-inner core oligosaccharide lipid A + proton + UDP | cytosol | 2.4.1.- | - | -
glucosyltransferase II (LPS core synthesis) | galactosyl-glucosyl-inner core oligosaccharide lipid A + UDPglucose → glucosyl-galactosyl-glucosyl-inner core oligosaccharide lipid A + proton + UDP | cytosol | 2.4.1.- | - | -
glucosyltransferase III (LPS core synthesis) | glucosyl-galactosyl-glucosyl-inner core oligosaccharide lipid A + UDPglucose → glucosyl-glucosyl-galactosyl-glucosyl-inner core oligosaccharide lipid A + proton + UDP | cytosol | 2.4.1.- | - | -
heptosyltransferase IV (LPS core synthesis) | ADP-L-glycero-D-manno-heptose + glucosyl-glucosyl-galactosyl-glucosyl-inner core oligosaccharide lipid A → ADP + core oligosaccharide lipid A + proton | cytosol | 2.4.1.56 | - | -
3-deoxy-D-manno-octulosonic acid transferase | CMP-3-deoxy-D-manno-octulosonate + 2,3,23-Tetrakis(beta-hydroxymyristoyl)-D-glucosaminyl-1,6-beta-D-glucosamine 1,4-bisphosphate → CMP + proton + KDO-lipid IV(A) | cytosol | 2.4.99.12 | ERR2230142.contigs.RAST.CDS.1818 | -
sedoheptulose 7-phosphate isomerase (reversible) | Sedoheptulose 7-phosphate ⇌ D-Glycero-D-manno-heptose 7-phosphate | cytosol | 5.3.1.- | - | -
D-glycero-D-manno-heptose 7-phosphate kinase | ATP + D-Glycero-D-manno-heptose 7-phosphate → ADP + D-Glycero-D-manno-heptose 1,7-bisphosphate + proton | cytosol | 2.7.1.167, 2.7.7.70 | - | -
D-glycero-D-manno-heptose 1,7-bisphosphate phosphatase | D-Glycero-D-manno-heptose 1,7-bisphosphate + Water → D-Glycero-D-manno-heptose 1-phosphate + hydrogenphosphate | cytosol | 3.1.3.82, 3.1.3.83 | - | -
D-glycero-D-manno-hepose 1-phosphate adenyltransferase | ATP + D-Glycero-D-manno-heptose 1-phosphate + proton → ADP-D-glycero-D-manno-heptose + Diphosphate | cytosol | 2.7.1.167, 2.7.7.70 | - | -
ADP-D-glycero-D-manno-heptose epimerase | ADP-D-glycero-D-manno-heptose → ADP-L-glycero-D-manno-heptose | cytosol | 5.1.3.20 | - | -
dTDP-4-dehydrorhamnose reductase, reversible | dTDP-4-dehydro-6-deoxy-L-mannose(2-) + proton + Nicotinamide adenine dinucleotide phosphate - reduced ⇌ dTDP-L-rhamnose + Nicotinamide adenine dinucleotide phosphate | cytosol | 1.1.1.133 | ERR2230142.contigs.RAST.CDS.1660 | -
UDP-3-O-acetylglucosamine deacetylase | Water + UDP-3-O-(3-hydroxytetradecanoyl)-N-acetylglucosamine → Acetate + UDP-3-O-(3-hydroxytetradecanoyl)-D-glucosamine | cytosol | 3.5.1.108 | - | -
UDP-3-O-(3-hydroxymyristoyl)glucosamine acyltransferase | (R)-3-Hydroxytetradecanoyl-[acyl-carrier protein] + UDP-3-O-(3-hydroxytetradecanoyl)-D-glucosamine → acyl carrier protein + proton + UDP-2,3-bis(3-hydroxytetradecanoyl)glucosamine | cytosol | 2.3.1.191 | ERR2230142.contigs.RAST.CDS.3228 | -
Lipid A disaccaride synthase | 2,3-Bis(3-hydroxytetradecanoyl)-beta-D-glucosaminyl 1-phosphate + UDP-2,3-bis(3-hydroxytetradecanoyl)glucosamine → proton + Lipid A Disaccharide + UDP | cytosol | 2.4.1.182 | ERR2230142.contigs.RAST.CDS.267 | -
Tetraacyldisaccharide 4kinase | ATP + Lipid A Disaccharide → ADP + proton + 2,3,23-Tetrakis(beta-hydroxymyristoyl)-D-glucosaminyl-1,6-beta-D-glucosamine 1,4-bisphosphate | cytosol | 2.7.1.130 | ERR2230142.contigs.RAST.CDS.2949 | -
UDP-sugar hydrolase | Water + UDP-2,3-bis(3-hydroxytetradecanoyl)glucosamine → 2 proton + 2,3-Bis(3-hydroxytetradecanoyl)-beta-D-glucosaminyl 1-phosphate + UMP | cytosol | 3.6.1.45 | ERR2230142.contigs.RAST.CDS.2189 | -

Genes: ERR2230142.contigs.RAST.CDS.1818, ERR2230142.contigs.RAST.CDS.2780, ERR2230142.contigs.RAST.CDS.1355, ERR2230142.contigs.RAST.CDS.1636, ERR2230142.contigs.RAST.CDS.3378, ERR2230142.contigs.RAST.CDS.2008, ERR2230142.contigs.RAST.CDS.267, ERR2230142.contigs.RAST.CDS.1660, ERR2230142.contigs.RAST.CDS.2949, ERR2230142.contigs.RAST.CDS.3228, ERR2230142.contigs.RAST.CDS.2189

Subsystem: Lipopolysaccharide biosynthesis